Fatty acid biosynthesis in Pseudodesulfovibrio aespoeensis Aspo-2

Class: Lipid metabolism. Proteins placed by automatic annotation (unreviewed entries).

Member: beta-ketoacyl-[acyl-carrier-protein] synthase III (EC 2.3.1.180). Genes: fabH (Daes_2797, E6VXH7)
  malonyl-[ACP] + acetyl-CoA + H(+) = 3-oxobutanoyl-[ACP] + CO2 + CoA [RHEA:12080]
Member: 3-oxoacyl-[acyl-carrier-protein] reductase (EC 1.1.1.100). Genes: Daes_2796 (E6VXH6)
  a (3R)-hydroxyacyl-[ACP] + NADP(+) = a 3-oxoacyl-[ACP] + NADPH + H(+) [RHEA:17397]
Member: beta-ketoacyl-[acyl-carrier-protein] synthase I (EC 2.3.1.41); beta-ketoacyl-[acyl-carrier-protein] synthase II (EC 2.3.1.179). Genes: Daes_2794 (E6VXH4)
  a fatty acyl-[ACP] + malonyl-[ACP] + H(+) = a 3-oxoacyl-[ACP] + holo-[ACP] + CO2 [RHEA:22836]
  (9Z)-hexadecenoyl-[ACP] + malonyl-[ACP] + H(+) = 3-oxo-(11Z)-octadecenoyl-[ACP] + holo-[ACP] + CO2 [RHEA:55040]
Other members. Genes: acpP (Daes_2795, E6VXH5)
